A KEGG organism pathway
Organism: Penaeus monodon (black tiger shrimp) (Eukaryotes > Animals > other Arthropods > Crustaceans)
Genes are placed on KEGG's reference pathway by orthology. The organism may not use every step.

Reaction sequence 1
(1) L-Glutamate => 4-Aminobutanoate. L-Glutamate <=> 4-Aminobutanoate + CO2 (R00261, EC 4.1.1.15). Catalysed by glutamate decarboxylase: Gad1 (119576999).
(2) 4-Aminobutanoate <=> Succinate semialdehyde. 4-Aminobutanoate + 2-Oxoglutarate <=> Succinate semialdehyde + L-Glutamate (R01648, EC 2.6.1.19). Catalysed by 4-aminobutyrate aminotransferase / (S)-3-amino-2-methylpropionate transaminase: Gabat (119576124).
(3) Succinate semialdehyde => Succinate. Succinate semialdehyde + NAD+ + H2O <=> Succinate + NADH + H+ (R00713, EC 1.2.1.24). Catalysed by succinate-semialdehyde dehydrogenase: 119574106, 119577885.

Reaction sequence 2 (genes listed for only part of it)
(1) Acetyl-CoA <=> Acetoacetyl-CoA. 2 Acetyl-CoA <=> CoA + Acetoacetyl-CoA (R00238, EC 2.3.1.9). Catalysed by acetyl-CoA C-acetyltransferase: Acat2 (119577930), 119579933.
(2) Acetoacetyl-CoA + Acetyl-CoA => (S)-3-Hydroxy-3-methylglutaryl-CoA. (S)-3-Hydroxy-3-methylglutaryl-CoA + CoA <=> Acetyl-CoA + H2O + Acetoacetyl-CoA (R01978, EC 2.3.3.10). Catalysed by hydroxymethylglutaryl-CoA synthase: 119579316.
(3) (S)-3-Hydroxy-3-methylglutaryl-CoA => Acetoacetate + Acetyl-CoA. (S)-3-Hydroxy-3-methylglutaryl-CoA <=> Acetyl-CoA + Acetoacetate (R01360, EC 4.1.3.4). Catalysed by hydroxymethylglutaryl-CoA lyase: 119595094.
(4) Acetoacetate <=> (R)-3-Hydroxybutanoate. (R)-3-Hydroxybutanoate + NAD+ <=> Acetoacetate + NADH + H+ (R01361, EC 1.1.1.30). Catalysed by 3-hydroxybutyrate dehydrogenase: 119573186, 119573187, 119578739, 119579247, 119579338, 119579465, 119579484, 119579690, 119585080.
(5) From the product of step 3: Acetoacetate => Acetone. Reaction R01366. No gene is listed for this step.

Further reactions
- Acetoacetate <=> Acetoacetyl-CoA. Succinyl-CoA + Acetoacetate <=> Succinate + Acetoacetyl-CoA (R00410, EC 2.8.3.5). Catalysed by 3-oxoacid CoA-transferase: SCOT (119598195).
- Acetoacetate => Acetoacetyl-CoA. ATP + Acetoacetate + CoA <=> AMP + Diphosphate + Acetoacetyl-CoA (R01357, EC 6.2.1.16). Catalysed by acetoacetyl-CoA synthetase: 119597561.
- Butanoyl-CoA => Crotonoyl-CoA. Butanoyl-CoA + FAD <=> FADH2 + Crotonoyl-CoA (R01175, EC 1.3.8.1). Catalysed by butyryl-CoA dehydrogenase: Arc42 (119598138).
- Butanoic acid => Butanoyl-CoA. ATP + Butanoic acid + CoA <=> AMP + Diphosphate + Butanoyl-CoA (R01176, EC 6.2.1.2). Catalysed by medium-chain acyl-CoA synthetase: 119577904.
- Crotonoyl-CoA <=> (S)-3-Hydroxybutanoyl-CoA. (S)-3-Hydroxybutanoyl-CoA <=> Crotonoyl-CoA + H2O (R03026, EC 4.2.1.17). Catalysed by enoyl-CoA hydratase: Echs1 (119590706); enoyl-CoA hydratase / long-chain 3-hydroxyacyl-CoA dehydrogenase: Mtpalpha (119586483).
- (S)-3-Hydroxybutanoyl-CoA <=> Acetoacetyl-CoA. (S)-3-Hydroxybutanoyl-CoA + NAD+ <=> Acetoacetyl-CoA + NADH + H+ (R01975, EC 1.1.1.35). Catalysed by 3-hydroxyacyl-CoA dehydrogenase: 119595576.
- 2-Oxoglutarate => 2-Hydroxyglutarate. 2-Hydroxyglutarate + FAD <=> 2-Oxoglutarate + FADH2 (R03534, EC 1.1.99.2). Catalysed by 2-hydroxyglutarate dehydrogenase: L2HGDH (119585002).

Other genes on the map
- 119595859: hydroxyacyl-coenzyme

This pathway is Butanoate metabolism - Penaeus monodon (black tiger shrimp).
KEGG pathway pmoo00650
Class: Metabolism > Carbohydrate metabolism

Modules complete in this genome
- GABA (gamma-Aminobutyrate) shunt (M00027)
